Oxidative phosphorylation - Leucobacter aridicollis
KEGG pathway lari00190
Organism: Leucobacter aridicollis (Prokaryotes > Bacteria > Actinomycetota > Leucobacter)
Genes are placed on KEGG's reference pathway by orthology. The organism may not use every step.
Class: Metabolism > Energy metabolism

[Reactions]
  Succinate + Quinone => Fumarate + Hydroquinone. Quinone + Succinate <=> Hydroquinone + Fumarate (R02164, EC 1.3.5.1). Catalysed by succinate dehydrogenase flavoprotein subunit: KI794_07275, KI794_13975; succinate dehydrogenase iron-sulfur subunit: KI794_13970; succinate dehydrogenase cytochrome b subunit: sdhC (KI794_13985); succinate dehydrogenase membrane anchor subunit: KI794_13980.

[Other genes on the map]
  KI794_11475: FAD-dependent oxidoreductase [K03885; EC 1.6.5.9]
  KI794_07570: ubiquinol-cytochrome c reductase iron-sulfur subunit [K03890; EC 7.1.1.8]
  KI794_07565: ubiquinol-cytochrome c reductase cytochrome b subunit [K03891; EC 7.1.1.8]
  KI794_07575: c-type cytochrome [K03889; EC 7.1.1.8]
  cyoE (KI794_07205): heme o synthase [K02257; EC 2.5.1.141]
  KI794_07705: heme o synthase [K02257; EC 2.5.1.141]
  KI794_07550: cytochrome c oxidase subunit 4 [K27109; EC 7.1.1.9]
  KI794_07580: heme-copper oxidase subunit III [K02276; EC 7.1.1.9]
  ctaD (KI794_04695): cytochrome c oxidase subunit I [K02274; EC 7.1.1.9]
  ctaD (KI794_07545): cytochrome c oxidase subunit I [K02274; EC 7.1.1.9]
  coxB (KI794_07540): cytochrome c oxidase subunit II [K02275; EC 7.1.1.9]
  KI794_08750: cytochrome ubiquinol oxidase subunit I [K00425; EC 7.1.1.7]
  cydB (KI794_08745): cytochrome d ubiquinol oxidase subunit II [K00426; EC 7.1.1.7]
  atpA (KI794_11975): F0F1 ATP synthase subunit alpha [K02111; EC 7.1.2.2, 7.2.2.1]
  atpD (KI794_11965): F0F1 ATP synthase subunit beta [K02112; EC 7.1.2.2, 7.2.2.1]
  KI794_11970: F0F1 ATP synthase subunit gamma [K02115]
  KI794_11960: F0F1 ATP synthase subunit epsilon [K02114]
  atpB (KI794_11995): F0F1 ATP synthase subunit A [K02108]
  KI794_11985: F0F1 ATP synthase subunit B [K02109]
  atpE (KI794_11990): ATP synthase F0 subunit C [K02110]
  KI794_12570: inorganic diphosphatase [K01507; EC 3.6.1.1]
  KI794_13435: RNA degradosome polyphosphate kinase [K00937; EC 2.7.4.1]
  ppk2 (KI794_01635): polyphosphate kinase 2 [K22468; EC 2.7.4.34]

[Modules complete in this genome]
  Succinate dehydrogenase, prokaryotes (M00149)
  Cytochrome bc1 complex respiratory unit (M00151)
  Cytochrome c oxidase, prokaryotes (M00155)
